1,6-anhydro-N-acetylmuramate degradation in Enterococcus gallinarum

Class: Amino-sugar metabolism. Proteins placed by automatic annotation (unreviewed entries).

Member: anhydro-N-acetylmuramic acid kinase (EC 2.7.1.170). Genes: anmK (NCTC12360_01193, A0A376GW24)
  1,6-anhydro-N-acetyl-beta-muramate + ATP + H2O = N-acetyl-D-muramate 6-phosphate + ADP + H(+) [RHEA:24952]
